Carbohydrate-active enzymes of one genome, by CAZy family (locus or protein name [GenBank protein]).
Glycoside Hydrolases (GH) in 15 proteins; GlycosylTransferases (GT) in 23 proteins; Carbohydrate Esterases (CE) in 3 proteins; Carbohydrate-Binding Modules (CBM) in 4 proteins

GH3 (2): AB1A82_17895 [XCX79469.1]; AB1A82_00685 (NagZ) [XCX79618.1]
GH13 (2): AB1A82_05585 [XCX80570.1]; AB1A82_10440 [XCX78014.1]
GH23 (8): AB1A82_16405 [XCX79184.1]; AB1A82_14890 [XCX78885.1]; AB1A82_05165 [XCX80487.1]; AB1A82_15695 (MltF) [XCX79043.1]; AB1A82_05845 [XCX80621.1]; AB1A82_12450 [XCX78408.1]; AB1A82_02435 [XCX79960.1]; AB1A82_11290 [XCX78180.1]
GH23+CBM50+CBM50+CBM50 (1): AB1A82_05170 [XCX80488.1]
GH171 (1): AB1A82_00710 [XCX79623.1]
GT2 (3): AB1A82_10400 [XCX78006.1]; AB1A82_07115 [XCX80867.1]; AB1A82_07945 [XCX81026.1]
GT4 (3): AB1A82_08515 [XCX81133.1]; AB1A82_07740 [XCX80987.1]; AB1A82_03275 [XCX80125.1]
GT9 (4): AB1A82_06835 [XCX80813.1]; AB1A82_02825 [XCX80036.1]; AB1A82_10855 [XCX78093.1]; AB1A82_02820 [XCX80035.1]
GT17 (1): AB1A82_07620 [XCX80964.1]
GT19 (1): AB1A82_06805 (LpxB) [XCX80807.1]
GT28 (1): AB1A82_14690 (MurG) [XCX78845.1]
GT30 (1): AB1A82_10860 [XCX78094.1]
GT51 (5): AB1A82_13075 (MtgA) [XCX78529.1]; AB1A82_00750 [XCX79631.1]; AB1A82_01390 (PbpC) [XCX79755.1]; AB1A82_15370 [XCX78979.1]; AB1A82_00660 (MtgA) [XCX79613.1]
GT119 (2): AB1A82_14695 (FtsW) [XCX78846.1]; AB1A82_11285 (RodA) [XCX78179.1]
GT121 (1): AB1A82_07630 [XCX80966.1]
GTnc (1): AB1A82_05155 [XCX80485.1]
CE4 (2): AB1A82_15045 [XCX78915.1]; AB1A82_02165 [XCX79907.1]
CE11 (1): AB1A82_11380 (LpxC) [XCX78198.1]
CBM48+GH13 (1): AB1A82_05605 [XCX80574.1]
CBM50 (1): AB1A82_11335 [XCX78189.1]
CBM92 (1): AB1A82_13325 [XCX78578.1]

Together, these records describe Bdellovibrio bacteriovorus MHI154.